Ubiquinone and other terpenoid-quinone biosynthesis - Flavobacterium indicum
KEGG pathway fin00130
Organism: Flavobacterium indicum (Prokaryotes > Bacteria > Bacteroidota > Flavobacterium)
Derived from the reference map by orthology, which does not show that the pathway is active here.
Class: Metabolism > Metabolism of cofactors and vitamins

## Menaquinone biosynthesis, chorismate (+ polyprenyl-PP) => menaquinol (module M00116, partly present)
Step 1: Chorismate <=> Isochorismate (R01717, EC 5.4.4.2). Catalysed by isochorismate synthase: menF (KQS_09880).
Step 2: Isochorismate => 2-Succinyl-5-enolpyruvyl-6-hydroxy-3-cyclohexene-1-carboxylate. Isochorismate + 2-Oxoglutarate <=> 2-Succinyl-5-enolpyruvyl-6-hydroxy-3-cyclohexene-1-carboxylate + CO2 (R08165, EC 2.2.1.9). Catalysed by 2-succinyl-5-enolpyruvyl-6-hydroxy-3-cyclohexene-1-carboxylate synthase: menD (KQS_10050).
Step 3: 2-Succinyl-5-enolpyruvyl-6-hydroxy-3-cyclohexene-1-carboxylate => (1R,6R)-6-Hydroxy-2-succinylcyclohexa-2,4-diene-1-carboxylate. Reaction R08166. No gene is listed for this step.
Step 4: (1R,6R)-6-Hydroxy-2-succinylcyclohexa-2,4-diene-1-carboxylate => 2-Succinylbenzoate. 2-Succinylbenzoate + H2O <=> (1R,6R)-6-Hydroxy-2-succinylcyclohexa-2,4-diene-1-carboxylate (R04031, EC 4.2.1.113). Catalysed by o-succinylbenzoate synthase: menC (KQS_06305).
Step 5: 2-Succinylbenzoate => 2-Succinylbenzoyl-CoA. ATP + 2-Succinylbenzoate + CoA <=> AMP + Diphosphate + 2-Succinylbenzoyl-CoA (R04030, EC 6.2.1.26). Catalysed by o-succinylbenzoate---CoA ligase: menE (KQS_05510).
Step 6: 2-Succinylbenzoyl-CoA <=> 1,4-Dihydroxy-2-naphthoyl-CoA. 2-Succinylbenzoyl-CoA <=> 1,4-Dihydroxy-2-naphthoyl-CoA + H2O (R07263, EC 4.1.3.36). Catalysed by naphthoate synthase: menB (KQS_06270).
Step 7: 1,4-Dihydroxy-2-naphthoyl-CoA => 1,4-Dihydroxy-2-naphthoate. 1,4-Dihydroxy-2-naphthoyl-CoA + H2O <=> 1,4-Dihydroxy-2-naphthoate + CoA (R07262, EC 3.1.2.28). Catalysed by 1,4-dihydroxy-2-naphthoyl-CoA hydrolase: KQS_09885.
Step 8: 1,4-Dihydroxy-2-naphthoate + all-trans-Polyprenyl diphosphate => Demethylmenaquinol. all-trans-Polyprenyl diphosphate + 1,4-Dihydroxy-2-naphthoate <=> Demethylmenaquinol + Diphosphate + CO2 (R10757, EC 2.5.1.74). Catalysed by 1,4-dihydroxy-2-naphthoate polyprenyltransferase: menA (KQS_06290).
Step 9: Demethylmenaquinol => Menaquinol. Demethylmenaquinol + S-Adenosyl-L-methionine <=> Menaquinol + S-Adenosyl-L-homocysteine (R09736, EC 2.1.1.163). Catalysed by demethylmenaquinone methyltransferase / 2-methoxy-6-polyprenyl-1,4-benzoquinol methylase: ubiE (KQS_02375).

## Further reactions
* 2-Methoxy-6-all-trans-polyprenyl-1,4-benzoquinol => 5-Methoxy-2-methyl-3-(all-trans-polyprenyl)benzene-1,4-diol. S-Adenosyl-L-methionine + 2-Methoxy-6-all-trans-polyprenyl-1,4-benzoquinol <=> S-Adenosyl-L-homocysteine + 5-Methoxy-2-methyl-3-(all-trans-polyprenyl)benzene-1,4-diol (R09737, EC 2.1.1.201). Catalysed by demethylmenaquinone methyltransferase / 2-methoxy-6-polyprenyl-1,4-benzoquinol methylase: ubiE.
* Phylloquinone => Phylloquinol. Phylloquinone + NADH + H+ <=> Phylloquinol + NAD+ (R03816, EC 1.6.5.2). Catalysed by NAD(P)H dehydrogenase (quinone): KQS_06095.
* Menaquinone => Menaquinol. Menaquinone + H+ + NADH <=> Menaquinol + NAD+ (R02964, EC 1.6.5.2). Catalysed by NAD(P)H dehydrogenase (quinone): KQS_06095.
* 3-(4-Hydroxyphenyl)pyruvate => Homogentisate. 3-(4-Hydroxyphenyl)pyruvate + Oxygen <=> Homogentisate + CO2 (R02521, EC 1.13.11.27). Catalysed by 4-hydroxyphenylpyruvate dioxygenase: hppD (KQS_13615).
* 4-Hydroxybenzoyl-CoA => 4-Hydroxybenzoate. 4-Hydroxybenzoyl-CoA + H2O <=> 4-Hydroxybenzoate + CoA (R01301, EC 3.1.2.23). Catalysed by 4-hydroxybenzoyl-CoA thioesterase: KQS_01635.
* 2-Polyprenyl-6-methoxy-1,4-benzoquinone + S-Adenosyl-L-methionine <=> 2-Polyprenyl-3-methyl-6-methoxy-1,4-benzoquinone + S-Adenosyl-L-homocysteine (R08774). Catalysed by demethylmenaquinone methyltransferase / 2-methoxy-6-polyprenyl-1,4-benzoquinol methylase: ubiE.
